TCA cycle in Caldivirga maquilingensis IC-167

Genome GCF_000018305.1 (Crenarchaeota); 12 of 16 orthologous groups present.

- GltA, Citrate synthase (COG0372; EC 2.3.3.16): CMAQ_RS01570 (WP_012185374.1, 397 aa)
- AcnA, Aconitase A (COG1048; EC 4.2.1.3): CMAQ_RS03185 (WP_012185687.1, 895 aa)
- Icd, Isocitrate dehydrogenase (COG0538; EC 1.1.1.42): CMAQ_RS08940 (WP_012186780.1, 416 aa)
- LeuB, Isocitrate dehydrogenase (COG0473; EC 1.1.1.42): CMAQ_RS06005 (WP_012186218.1, 335 aa)
- SucD, Succinyl-CoA synthetase, alpha subunit (COG0074; EC 6.2.1.5): CMAQ_RS06275 (WP_012186267.1, 292 aa)
- SucC, Succinyl-CoA synthetase, beta subunit (COG0045; EC 6.2.1.5): CMAQ_RS06270 (WP_012186266.1, 377 aa)
- SdhA, Succinate dehydrogenase, flavoprotein subunit (COG1053; EC 1.3.5.1): CMAQ_RS01400 (WP_012185341.1, 635 aa), CMAQ_RS09625 (WP_048062810.1, 585 aa)
- SdhB/FrdB, Succinate dehydrogenase, Fe-S protein subunit (COG0479; EC 1.3.5.1): CMAQ_RS06960 (WP_012186400.1, 254 aa)
- TtdA, Fumarate hydratase class I, N-terminal domain (COG1951; EC 4.2.1.2): CMAQ_RS08115 (WP_012186621.1, 293 aa)
- FumA, Fumarate hydratase class I, C-terminal domain (COG1838; EC 4.2.1.2): CMAQ_RS08315 (WP_012186658.1, 204 aa)
- FumC, Fumarase hydratase, class II (COG0114; EC 4.2.1.2): CMAQ_RS04755 (WP_012185982.1, 441 aa)
- Mdh, Malate dehydrogenase (COG0039; EC 1.1.1.37): CMAQ_RS08605 (WP_012186717.1, 309 aa)
Not found in this genome: AcnB (COG1049), IcdM (COG2838), SucA (COG0567), AllD (COG2055)
